(R)-pantothenate biosynthesis in Stieleria varia

Class: Cofactor biosynthesis. Proteins placed by automatic annotation (unreviewed entries).

Sub-pathway: (R)-pantoate from 3-methyl-2-oxobutanoate
Step 1 of 2: 3-methyl-2-oxobutanoate hydroxymethyltransferase (EC 2.1.2.11). Genes: panB_1 (Pla52n_11110, A0A5C6B991)
  (6R)-5,10-methylene-5,6,7,8-tetrahydrofolate + 3-methyl-2-oxobutanoate + H2O = 2-dehydropantoate + (6S)-5,6,7,8-tetrahydrofolate [RHEA:11824]
Step 2 of 2: 2-dehydropantoate 2-reductase (EC 1.1.1.169). Genes: Pla52n_41000 (A0A5C6AU95)
  (R)-pantoate + NADP(+) = 2-dehydropantoate + NADPH + H(+) [RHEA:16233]

Sub-pathway: beta-alanine from L-aspartate
Step 1 of 1: aspartate 1-decarboxylase (EC 4.1.1.11). Genes: panD (Pla52n_62730, A0A5C5ZYP3)
  L-aspartate + H(+) = beta-alanine + CO2 [RHEA:19497]

Sub-pathway: (R)-pantothenate from (R)-pantoate and beta-alanine
Step 1 of 1: pantoate--beta-alanine ligase (AMP-forming) (EC 6.3.2.1). Genes: panC (Pla52n_37980, A0A5C6AU57)
  (R)-pantoate + beta-alanine + ATP = (R)-pantothenate + AMP + diphosphate + H(+) [RHEA:10912]
